Organism: Mycolicibacterium anyangense. Proteins placed by automatic annotation (unreviewed entries).

Member: phosphoenolpyruvate carboxykinase (GTP) (EC 4.1.1.32). Genes: pckG (MANY_43410, A0A6N4WFX0)
  oxaloacetate + GTP = phosphoenolpyruvate + GDP + CO2 [RHEA:10388]
Member: fructose-bisphosphatase (EC 3.1.3.11). Genes: glpX (MANY_27020, A0A6N4W9C8)
  beta-D-fructose 1,6-bisphosphate + H2O = beta-D-fructose 6-phosphate + phosphate [RHEA:11064]
Member: pyruvate, water dikinase (EC 2.7.9.2). Genes: MANY_21900 (A0A6N4W924)
  pyruvate + ATP + H2O = phosphoenolpyruvate + AMP + phosphate + 2 H(+) [RHEA:11364]
Member: glucose-6-phosphate isomerase (EC 5.3.1.9). Genes: pgi (MANY_29370, A0A6N4W6J1)
  alpha-D-glucose 6-phosphate = beta-D-fructose 6-phosphate [RHEA:11816]
Member: triose-phosphate isomerase (EC 5.3.1.1). Genes: tpiA (MANY_10480, A0A6N4W8V9)
  D-glyceraldehyde 3-phosphate = dihydroxyacetone phosphate [RHEA:18585]
Member: pyruvate carboxylase (EC 6.4.1.1). Genes: pyc (MANY_04180, A0A6N4W6Q0)
  hydrogencarbonate + pyruvate + ATP = oxaloacetate + ADP + phosphate + H(+) [RHEA:20844]

Pathway: gluconeogenesis (carbohydrate biosynthesis) in Mycolicibacterium anyangense.
